One subsystem of EMBL GEMs Bacillus caseinilyticus SP, a genome-scale metabolic model of Bacillus caseinilyticus SP: 40 reactions and 35 genes.
The model file names no subsystems; reactions are grouped by the subsystem or pathway that their identifiers have in BiGG, VMH, KEGG or MetaCyc, so a group may be only a fragment of its pathway.

1. Acetaldehyde reversible transport
   Acetaldehyde [extracellular space] <=> Acetaldehyde [cytosol]
   Genes: none (spontaneous)

2. 2 oxoglutarate reversible transport via symport
   2-Oxoglutarate [extracellular space] + H+ [extracellular space] <=> 2-Oxoglutarate [cytosol] + H+ [cytosol]
   Genes: WP_090892214.1

3. L alanine reversible transport via proton symport
   L-Alanine [extracellular space] + H+ [extracellular space] <=> L-Alanine [cytosol] + H+ [cytosol]
   Genes: WP_090886046.1 or WP_090893227.1

4. Alanine-Sodium symporter
   L-Alanine [extracellular space] + Sodium [extracellular space] => L-Alanine [cytosol] + Sodium [cytosol]
   Genes: WP_090893227.1

5. L-asparate transport via proton symport (3 H)
   L-Aspartate [extracellular space] + 3 H+ [extracellular space] => L-Aspartate [cytosol] + 3 H+ [cytosol]
   Genes: WP_090885896.1 or WP_090892083.1

6. Lysine/Cadaverine antiporter
   1,5-Diaminopentane [cytosol] + H+ [extracellular space] + L-Lysine [extracellular space] => H+ [cytosol] + L-Lysine [cytosol] + 1,5-Diaminopentane [extracellular space]

7. Choline transport via proton symport
   Choline [extracellular space] + H+ [extracellular space] <=> Choline [cytosol] + H+ [cytosol]
   Genes: WP_090886658.1

8. Citrate transport via sodium symport
   Citrate [extracellular space] + Sodium [extracellular space] => Citrate [cytosol] + Sodium [cytosol]
   Genes: WP_090892172.1

9. CO2 transporter via diffusion
   CO2 [extracellular space] <=> CO2 [cytosol]
   Genes: none (spontaneous)

10. Deoxycytidine transport in via proton symport
   Deoxycytidine [extracellular space] + H+ [extracellular space] => Deoxycytidine [cytosol] + H+ [cytosol]
   Genes: WP_090890521.1

11. D lactate transport via proton symport
   H+ [extracellular space] + D-Lactate [extracellular space] <=> H+ [cytosol] + D-Lactate [cytosol]
   Genes: WP_090888600.1 or WP_090893286.1

12. Deoxyribose transport via ABC system
   ATP [cytosol] + H2O [cytosol] + Deoxyribose [extracellular space] => ADP [cytosol] + H+ [cytosol] + Phosphate [cytosol] + Deoxyribose [cytosol]
   Genes: WP_090892707.1 and WP_090892709.1 and WP_090892710.1 and WP_090892744.1

13. Ethanolamine transport via diffusion  extracellular
   Ethanolamine [extracellular space] <=> Ethanolamine [cytosol]

14. Fumarate transport via proton symport (3 H)
   Fumarate [extracellular space] + 3 H+ [extracellular space] => Fumarate [cytosol] + 3 H+ [cytosol]
   Genes: WP_090885896.1 or WP_090892083.1

15. Glycolate transport via proton symport, reversible
   Glycolate [extracellular space] + H+ [extracellular space] <=> Glycolate [cytosol] + H+ [cytosol]
   Genes: WP_090888600.1

16. Glycerol transport via channel
   Glycerol [cytosol] <=> Glycerol [extracellular space]
   Genes: WP_090885507.1

17. Glycine reversible transport via proton symport
   Glycine [extracellular space] + H+ [extracellular space] <=> Glycine [cytosol] + H+ [cytosol]
   Genes: WP_090893227.1

18. Guanine reversible transport via proton symport
   Guanine [extracellular space] + H+ [extracellular space] => Guanine [cytosol] + H+ [cytosol]
   Genes: WP_090892195.1

19. H2O transport via diffusion
   H2O [extracellular space] <=> H2O [cytosol]
   Genes: none (spontaneous)

20. H2St
   Hydrogen sulfide [extracellular space] <=> Hydrogen sulfide [cytosol]
   Genes: none (spontaneous)

21. Hypoxanthine reversible transport via proton symport
   H+ [extracellular space] + Hypoxanthine [extracellular space] => H+ [cytosol] + Hypoxanthine [cytosol]
   Genes: WP_090892195.1

22. Indole transport via proton symport, reversible
   H+ [extracellular space] + Indole [extracellular space] <=> H+ [cytosol] + Indole [cytosol]

23. Potassium reversible transport  via proton symport
   H+ [extracellular space] + Potassium [extracellular space] => H+ [cytosol] + Potassium [cytosol]
   Genes: WP_090887668.1 or WP_090890511.1 or (WP_090884745.1 and WP_090884765.1) or (WP_090887668.1 and WP_090892984.1)

24. L lactate reversible transport via proton symport
   H+ [extracellular space] + L-Lactate [extracellular space] <=> H+ [cytosol] + L-Lactate [cytosol]
   Genes: WP_090888600.1

25. Malate transport via proton symport (3 H)
   3 H+ [extracellular space] + L-Malate [extracellular space] => 3 H+ [cytosol] + L-Malate [cytosol]
   Genes: WP_090885896.1 or WP_090892083.1

26. Sodium proton antiporter  HNA is 11
   Sodium [cytosol] + H+ [extracellular space] => H+ [cytosol] + Sodium [extracellular space]
   Genes: WP_090886275.1 or WP_090886276.1 or WP_090886278.1 or WP_090886280.1 or WP_090886282.1 or WP_090886284.1 or WP_090886286.1 or WP_090890509.1

27. Sodium proton antiporter (H:NA is 1.5)
   2 Sodium [cytosol] + 3 H+ [extracellular space] => 3 H+ [cytosol] + 2 Sodium [extracellular space]
   Genes: WP_090892661.1

28. Ammonia reversible transport
   Ammonium [extracellular space] <=> Ammonium [cytosol]
   Genes: WP_090888440.1 (can also be spontaneous)

29. NO transport (diffusion)
   Nitric oxide [extracellular space] <=> Nitric oxide [cytosol]

30. O2 transport  diffusion
   O2 [extracellular space] <=> O2 [cytosol]
   Genes: none (spontaneous)

31. Pantothenate sodium symporter
   Sodium [extracellular space] + (R)-Pantothenate [extracellular space] <=> Sodium [cytosol] + (R)-Pantothenate [cytosol]
   Genes: WP_090884506.1

32. L proline reversible transport via proton symport
   H+ [extracellular space] + L-Proline [extracellular space] <=> H+ [cytosol] + L-Proline [cytosol]
   Genes: WP_090884078.1

33. Na+/Proline-L symporter
   Sodium [extracellular space] + L-Proline [extracellular space] => Sodium [cytosol] + L-Proline [cytosol]
   Genes: WP_090884078.1

34. Putrescine/ornithine antiporter
   Ornithine [cytosol] + Putrescine [extracellular space] <=> Putrescine [cytosol] + Ornithine [extracellular space]

35. SO4t4 2
   2 Sodium [extracellular space] + Sulfate [extracellular space] => 2 Sodium [cytosol] + Sulfate [cytosol]
   Genes: WP_090888674.1

36. Spermidine transport out via proton antiport
   Spermidine [cytosol] + H+ [extracellular space] => H+ [cytosol] + Spermidine [extracellular space]
   Genes: WP_090885609.1

37. Succintate transport via proton symport (3 H)
   3 H+ [extracellular space] + Succinate [extracellular space] => 3 H+ [cytosol] + Succinate [cytosol]
   Genes: WP_090885896.1 or WP_090892083.1

38. Succinate transport via proton symport
   H+ [extracellular space] + Succinate [extracellular space] <=> H+ [cytosol] + Succinate [cytosol]
   Genes: WP_090892083.1 or WP_090892214.1

39. Urea transport via facilitate diffusion
   Urea [extracellular space] <=> Urea [cytosol]

40. Uridine transport in via proton symport
   H+ [extracellular space] + Uridine [extracellular space] => H+ [cytosol] + Uridine [cytosol]
   Genes: WP_090890521.1

Genes: WP_090892214.1, WP_090886046.1, WP_090893227.1, WP_090885896.1, WP_090892083.1, WP_090886658.1, WP_090892172.1, WP_090890521.1, WP_090888600.1, WP_090893286.1, WP_090892707.1, WP_090892709.1, WP_090892710.1, WP_090892744.1, WP_090885507.1, WP_090892195.1, WP_090887668.1, WP_090890511.1, WP_090884745.1, WP_090884765.1, WP_090892984.1, WP_090886275.1, WP_090886276.1, WP_090886278.1, WP_090886280.1, WP_090886282.1, WP_090886284.1, WP_090886286.1, WP_090890509.1, WP_090892661.1, WP_090888440.1, WP_090884506.1, WP_090884078.1, WP_090888674.1, WP_090885609.1

Subsystem: Transport, extracellular